# Pentose and glucuronate interconversions - Bordetella hinzii
KEGG pathway bhz00040
Organism: Bordetella hinzii (Prokaryotes > Bacteria > Betaproteobacteria > Bordetella)
Genes are placed on KEGG's reference pathway by orthology. The organism may not use every step.
Class: Metabolism > Carbohydrate metabolism

Reactions:
* UDP-glucose <=> UDP-glucuronate. UDP-glucose + H2O + 2 NAD+ <=> UDP-glucuronate + 2 NADH + 2 H+ (R00286, EC 1.1.1.22). Catalysed by UDPglucose 6-dehydrogenase: tuaD (ACR54_04452).
* D-Glucose 1-phosphate => UDP-glucose. UTP + D-Glucose 1-phosphate <=> Diphosphate + UDP-glucose (R00289, EC 2.7.7.9). Catalysed by UTP--glucose-1-phosphate uridylyltransferase: gtaB (ACR54_00961).
* 2,5-Dioxopentanoate => 2-Oxoglutarate. 2,5-Dioxopentanoate + NAD+ + H2O <=> 2-Oxoglutarate + NADH + H+ (R11768, EC 1.2.1.-). Catalysed by alpha-ketoglutaric semialdehyde dehydrogenase: aldHT (ACR54_00303).
* D-Ribulose 5-phosphate <=> D-Xylulose 5-phosphate (R01529, EC 5.1.3.1). Catalysed by ribulose-phosphate 3-epimerase: rpe (ACR54_04342).

Compounds on the reference map, across all species:
Pyruvate; 2-Oxoglutarate; UDP-glucose; D-Glucose 1-phosphate; Glycerone phosphate; Glycerol; UDP-glucuronate; D-Xylose; D-Glucuronate; D-Ribulose 5-phosphate; 2-Dehydro-3-deoxy-D-gluconate; D-Arabinose; D-Xylulose 5-phosphate; L-Arabinose; Glycolaldehyde; D-Ribulose; D-Xylulose; L-Xylulose; D-Galacturonate; Xylitol; 2,5-Dioxopentanoate; Pectate; Ribitol; D-Lyxose; D-Xylonate; L-Ribulose; D-Mannonate; L-Arabitol; D-Tagaturonate; 3-Dehydro-L-gulonate; Pectin; CDP-ribitol; L-Gulonate; D-Altronate; D-Fructuronate; D-Ribitol 5-phosphate; L-Ribulose 5-phosphate; L-Lyxose; D-Arabitol; D-Xylonolactone; Digalacturonate; L-Glyceraldehyde; D-Xylono-1,4-lactone; beta-D-Glucuronoside; L-Xylulose 5-phosphate; 2-Dehydro-3-deoxy-D-xylonate; 5-Dehydro-4-deoxy-D-glucuronate; (4S)-4,6-Dihydroxy-2,5-dioxohexanoate; (4R,5S)-4,5,6-Trihydroxy-2,3-dioxohexanoate; D-Glucuronate 1-phosphate; L-Xylonate; L-Lyxonate; 4-(4-Deoxy-alpha-D-gluc-4-enuronosyl)-D-galacturonate; L-Xylulose 1-phosphate; 3-Dehydro-L-gulonate 6-phosphate; L-Galactonate; 2-Dehydro-3-deoxy-L-galactonate; D-Ribulose 1-phosphate; 4-Deoxy-L-threo-hex-4-enopyranuronate

Related pathways:
* Glycolysis / Gluconeogenesis; Citrate cycle (TCA cycle); Pentose phosphate pathway; Galactose metabolism; Ascorbate and aldarate metabolism; Starch and sucrose metabolism; Amino sugar and nucleotide sugar metabolism; Glycerolipid metabolism; Inositol phosphate metabolism; Riboflavin metabolism
